Organism: Eleutherodactylus coqui. Proteins placed by automatic annotation (unreviewed entries).

Member: phosphoenolpyruvate carboxykinase (GTP) (EC 4.1.1.32). Genes: GDO78_007010 (A0A8J6KC58)
  oxaloacetate + GTP = phosphoenolpyruvate + GDP + CO2 [RHEA:10388]
Member: phosphoenolpyruvate carboxykinase (GTP) (EC 4.1.1.32). Genes: GDO78_004780 (A0A8J6ES89)
  oxaloacetate + GTP = phosphoenolpyruvate + GDP + CO2 [RHEA:10388]
  L-seryl-[protein] + GTP = O-phospho-L-seryl-[protein] + GDP + H(+) [RHEA:64020]
Member: fructose-bisphosphatase (EC 3.1.3.11). Genes: GDO78_006962 (A0A8J6KBH1), GDO78_006961 (A0A8J6KC36)
  beta-D-fructose 1,6-bisphosphate + H2O = beta-D-fructose 6-phosphate + phosphate [RHEA:11064]
Member: glucose-6-phosphatase (EC 3.1.3.9). Genes: GDO78_004197 (A0A8J6EQM4), GDO78_004199 (A0A8J6ES13)
  D-glucose 6-phosphate + H2O = D-glucose + phosphate [RHEA:16689]
Member: triose-phosphate isomerase (EC 5.3.1.1); methylglyoxal synthase (EC 4.2.3.3). Genes: GDO78_022652 (A0A8J6EGA3)
  D-glyceraldehyde 3-phosphate = dihydroxyacetone phosphate [RHEA:18585]
  dihydroxyacetone phosphate = methylglyoxal + phosphate [RHEA:17937]

Pathway: gluconeogenesis (carbohydrate biosynthesis) in Eleutherodactylus coqui.
